Cell cycle organisation > mitosis and meiosis > meiotic recombination > meiotic double strand break initiation > meiotic topoisomerase-VI complex > accessory component RHL1
Dioscorea dumetorum, MapMan bin assignment (PLAZA 5.0)

Identifier: 13.3.5.2.1.4
Parent bin: Cell cycle organisation > mitosis and meiosis > meiotic recombination > meiotic double strand break initiation > meiotic topoisomerase-VI complex

Genes assigned to this bin (1):
- DDU002G0535
